2-deoxy-D-ribose 1-phosphate degradation in Fusarium floridanum

Class: Carbohydrate degradation. Proteins placed by automatic annotation (unreviewed entries).

Sub-pathway: D-glyceraldehyde 3-phosphate and acetaldehyde from 2-deoxy-alpha-D-ribose 1-phosphate
Step 2 of 2: deoxyribose-phosphate aldolase (EC 4.1.2.4). Genes: CEP51_005944 (A0A428RUQ9)
  2-deoxy-D-ribose 5-phosphate = D-glyceraldehyde 3-phosphate + acetaldehyde [RHEA:12821]
